Organism: Habropoda laboriosa. Proteins placed by automatic annotation (unreviewed entries).

Other members. Genes: WH47_05931 (A0A0L7REK0), WH47_05932 (A0A0L7REK7)

Pathway: L-methionine biosynthesis via de novo pathway (amino-acid biosynthesis) in Habropoda laboriosa.
